FXYD3
Organism: Homo sapiens
Evidence: text mining, prediction, high-throughput screens or automatic expansion of pathway diagrams; not curated as such by hand
Identifier: Q14802
Protein name: FXYD domain-containing ion transport regulator 3

Text-mined or predicted regulation:
FOXO3 (Forkhead box protein O3) induces transcription of FXYD3 [TFactS, DoRothEA confidence D; PMID 12351634]
Transcription factors without a cited paper, each regulates transcription of FXYD3: BATF, BCL11A, BCL3, BCLAF1, CHD2, E2F6, EBF1, EP300, HDAC2, IRF4, MAX, MEF2A, MEF2C, NFKB1, NRF1, PAX5, PBX3, POU2F2, RAD21, RXRA, SMARCB1, SMC3, SP1, SPI1, SRF, STAT3, TAL1, TBP, TCF12, USF1, USF2, WRNIP1, YY1, ZNF143 [ENCODE-distal]; CEBPA, ESR1, HNF4A, MITF, STAT1, TP53 [PAZAR, DoRothEA confidence D]; CTCF [ENCODE-distal, ENCODE-proximal, PAZAR, DoRothEA confidence D]; EGR1 [ENCODE-distal, PAZAR, DoRothEA confidence D]; FOXA1, TFAP2C [ARACNe-GTEx, PAZAR, DoRothEA confidence D]